Gluconeogenesis in Varunaivibrio sulfuroxidans TC8

Genome GCF_029318635.1 (Alphaproteobacteria); 3 of 6 orthologous groups present.

- PpsA, Phosphoenolpyruvate synthase/pyruvate phosphate dikinase (COG0574; EC 2.7.9.1;EC 2.7.9.2): P3M64_RS13945 (WP_132939064.1, 896 aa)
- PckG, Phosphoenolpyruvate carboxykinase, GTP-dependent (COG1274; EC 4.1.1.32): P3M64_RS07260 (WP_132939381.1, 607 aa)
- SuhB, Archaeal fructose-1,6-bisphosphatase (COG0483; EC 3.1.3.11): P3M64_RS01950 (WP_132939519.1, 275 aa), P3M64_RS05430 (WP_132938853.1, 262 aa), P3M64_RS08420 (WP_132937756.1, 268 aa)
Not found in this genome: PckA (COG1866), Fbp (COG0158), FbpC (COG3855)
